Nicotinate and nicotinamide metabolism - Deinococcus radiodurans
KEGG pathway dra00760
Organism: Deinococcus radiodurans (Prokaryotes > Bacteria > Deinococcota > Deinococcus)
Genes are placed on KEGG's reference pathway by orthology. The organism may not use every step.
Class: Metabolism > Metabolism of cofactors and vitamins

Reactions
  Nicotinate D-ribonucleotide <=> Deamino-NAD+. ATP + Nicotinate D-ribonucleotide <=> Diphosphate + Deamino-NAD+ (R03005, EC 2.7.7.1). Catalysed by bifunctional NMN adenylyltransferase/nudix hydrolase: DR_2428.
  Deamino-NAD+ => NAD+. ATP + Deamino-NAD+ + Ammonia <=> AMP + Diphosphate + NAD+ (R00189, EC 6.3.1.5). Catalysed by NAD+ synthase: nadE (DR_A0201).
  Succinate semialdehyde => Succinate. Succinate semialdehyde + NAD+ + H2O <=> Succinate + NADH + H+ (R00713, EC 1.2.1.16). Catalysed by succinate-semialdehyde dehydrogenase / glutarate-semialdehyde dehydrogenase: DR_A0343, DR_A0003.
  Succinate semialdehyde => Succinate. Succinate semialdehyde + NADP+ + H2O <=> Succinate + NADPH + H+ (R00714, EC 1.2.1.16, 1.2.1.79). Catalysed by succinate-semialdehyde dehydrogenase / glutarate-semialdehyde dehydrogenase: DR_A0343, DR_A0003.
  Nicotinate D-ribonucleotide <=> Nicotinate. Nicotinate D-ribonucleotide + Diphosphate + ADP + Orthophosphate <=> Nicotinate + 5-Phospho-alpha-D-ribose 1-diphosphate + ATP + H2O + H+ (R01724, EC 6.3.4.21). Catalysed by nicotinate phosphoribosyltransferase: DR_A0272.
  Nicotinate D-ribonucleotide => Nicotinate D-ribonucleoside. Nicotinate D-ribonucleotide + H2O <=> Nicotinate D-ribonucleoside + Orthophosphate (R03346, EC 3.1.3.5). Catalysed by 5'-nucleotidase: DR_0505; 5'/3'-nucleotidase: surE (DR_2397); 5'-nucleotidase / UDP-sugar diphosphatase: DR_A0018.
  Nicotinate D-ribonucleoside <=> Nicotinate. Nicotinate D-ribonucleoside + Orthophosphate <=> Nicotinate + alpha-D-Ribose 1-phosphate + H+ (R02295, EC 2.4.2.1). Catalysed by purine-nucleoside phosphorylase: deoD (DR_2166).
  Deamino-NAD+ => Nicotinate D-ribonucleotide. Deamino-NAD+ + H2O <=> AMP + Nicotinate D-ribonucleotide (R03004, EC 3.6.1.22). Catalysed by NAD+ diphosphatase: DR_1168.
  NAD+ => Nicotinamide D-ribonucleotide. NAD+ + H2O <=> AMP + Nicotinamide D-ribonucleotide (R00103, EC 3.6.1.22). Catalysed by NAD+ diphosphatase: DR_1168.
  Nicotinamide D-ribonucleotide <=> NAD+. ATP + Nicotinamide D-ribonucleotide <=> Diphosphate + NAD+ (R00137, EC 2.7.7.1). Catalysed by bifunctional NMN adenylyltransferase/nudix hydrolase: DR_2428.
  NAD+ => Nicotinamide. NAD+ + Histone N6-acetyl-L-lysine + H2O <=> Nicotinamide + Histone-L-lysine + O-Acetyl-ADP-ribose + H+ (R10633, EC 2.3.1.286). Catalysed by NAD-dependent protein deacetylase/lipoamidase: DR_0016.
  NAD+ => Nicotinamide. NAD+ + Protein N6-acetyl-L-lysine + H2O <=> Nicotinamide + Protein lysine + O-Acetyl-ADP-ribose + H+ (R10634, EC 2.3.1.286). Catalysed by NAD-dependent protein deacetylase/lipoamidase: DR_0016.
  Nicotinamide D-ribonucleotide <=> Nicotinamide. Nicotinamide D-ribonucleotide + Diphosphate <=> Nicotinamide + 5-Phospho-alpha-D-ribose 1-diphosphate (R01271, EC 2.4.2.12). Catalysed by nicotinamide phosphoribosyltransferase: DR_0294.
  Nicotinamide D-ribonucleotide => Nicotinamide-beta-riboside. Nicotinamide D-ribonucleotide + H2O <=> Nicotinamide-beta-riboside + Orthophosphate (R02323, EC 3.1.3.5). Catalysed by 5'-nucleotidase: DR_0505; 5'/3'-nucleotidase: surE; 5'-nucleotidase / UDP-sugar diphosphatase: DR_A0018.
  Nicotinamide-beta-riboside <=> Nicotinamide. Nicotinamide-beta-riboside + Orthophosphate <=> Nicotinamide + alpha-D-Ribose 1-phosphate (R02294, EC 2.4.2.1). Catalysed by purine-nucleoside phosphorylase: deoD.

Compounds on the reference map, across all species
NAD+; NADP+; Pyruvate; Succinate; L-Aspartate; Glycerone phosphate; Fumarate; Nicotinamide; Propanoate; Succinate semialdehyde; Nicotinate; 4-Aminobutanoate; Nicotinamide D-ribonucleotide; Nicotine; Deamino-NAD+; 2,3-Dimethylmaleate; 6-Hydroxynicotinate; (S)-6-Hydroxynicotine; 2,5-Dihydroxypyridine; Nicotinate D-ribonucleotide; 6-Hydroxypseudooxynicotine; Maleic acid; Maleamate; Methylitaconate; 1-Methylnicotinamide; 2-Methyleneglutarate; (R)-6-Hydroxynicotine; 2,6-Dihydroxypyridine; Nicotinamide-beta-riboside; 2,3,6-Trihydroxypyridine; (2R,3S)-2,3-Dimethylmalate; Quinolinate; 6-Oxo-1,4,5,6-tetrahydronicotinate; Nicotinurate; Iminoaspartate; Nicotinate D-ribonucleoside; N1-Methyl-2-pyridone-5-carboxamide; N1-Methyl-4-pyridone-5-carboxamide; 1-Methylpyrrolinium; 2,6-Dihydroxynicotinate; 2,6-Dihydroxypseudooxynicotine; 4-Methylaminobutyrate; 2,6-Dihydroxy-N-methylmyosmine; Blue pigment; 2-Formylglutarate; (R)-Nicotine; (S)-2-(Hydroxymethyl)glutarate; N-Formylmaleamic acid; 4-Oxo-1-(3-pyridyl)-1-butanone; 3-Succinoylpyridine; 6-Hydroxy-3-succinoylpyridine; Pseudooxynicotine; 3,3'-Bipyridine-2,2',5,5',6,6'-hexol; 5-(N-Methyl-4,5-dihydro-1H-pyrrol-2-yl)pyridin-2-ol; N-Methylmyosmine

Related pathways
  Citrate cycle (TCA cycle); Alanine, aspartate and glutamate metabolism; Tryptophan metabolism; Pyruvate metabolism; C5-Branched dibasic acid metabolism
